# Aass
Organism: Rattus norvegicus (translated from human by orthology)
Identifier: A0A8I5ZV58

Regulation collected from pathway and interaction resources:
- A0A0G2JSI8 regulates transcription of Aass [HTRIdb; PMID 20610535]